EMBL GEMs Methyloglobulus morosus KoM1: Central Metabolism
Organism: Methyloglobulus morosus KoM1
4 reactions and 4 genes.
The model file names no subsystems; reactions are grouped by the subsystem or pathway that their identifiers have in BiGG, VMH, KEGG or MetaCyc, so a group may be only a fragment of its pathway.

1. Glycerol-3-phosphate dehydrogenase (FAD) (G3PD), EC 1.1.99.5
   FAD + Glycerol 3-phosphate => Dihydroxyacetone phosphate + FADH2  (cytosol)
   Genes: WP_023493060.1

2. Inositol 2-dehydrogenase (INS2D), EC 1.1.1.18
   Myo-Inositol + NAD+ => H+ + NADH + 2-Inosose  (cytosol)
   Genes: WP_023494544.1

3. Pyruvate synthase (POR)
   CoA + Pyruvate + Ferredoxin (oxidized form 4:2) => Acetyl-CoA + CO2 + H+ + Ferredoxin (reduced form 4:2)  (cytosol)
   Genes: WP_023494458.1

4. Pyruvate,phosphate dikinase. (PPDK), EC 2.7.9.1
   ATP + Phosphate + Pyruvate => AMP + H+ + Phosphoenolpyruvate + Diphosphate  (cytosol)
   Genes: WP_036306630.1